Acetylcholine synthesis
Organism: Gallus gallus. WikiPathways WP528.
This pathway was inferred from Homo sapiens pathway WP528.gpml (WP528_r139266) with a 100.0% conversion rate.
Classified as: acetylcholine metabolic pathway; cholinergic neuron

Acetylcholine is an important neurotransmitter. It can be rapidly released in the synaptic cleft upon activation of the neuron. In the synaptic cleft the compound is degraded rapidly into choline and acetate, this is essential for proper neuronal functioning. Choline and Acetate are taken up into the cytosol and recycled for the next activation.

Interactions (the order is not curated; it follows the arrows of the diagram):
1. [Glycolysis] -> Pyruvate
2. Pyruvate -> Acetyl CoA (catalysed by PDHA2)
3. Acetyl CoA -> Acetylcholine (catalysed by CHAT)
4. Acetylcholine is linked to Choline (catalysed by ACHE)
5. Choline -> Choline
6. Choline -> Phosphorylcholine (catalysed by CHKA)
7. Choline -> Acetylcholine (catalysed by CHAT)
8. Phosphorylcholine -> Cytidine diphosphate choline (catalysed by PCYT1A)
9. Phosphorylcholine -> Choline
10. Cytidine diphosphate choline -> Phosphatidylethanolamine
11. Phosphatidylethanolamine -> Phosphatidylcholine (catalysed by PEMT)
12. Phosphatidylcholine -> Glycerophosphocholine
13. Glycerophosphocholine -> Choline
14. Acetate -> Acetyl CoA
15. Acetate is linked to Acetylcholine (catalysed by ACHE)

Genes and proteins (6): PCYT1A, PDHA2, ACHE, PEMT, CHKA, CHAT

Metabolites: Cytidine diphosphate choline, Phosphatidylethanolamine, Phosphorylcholine, Acetylcholine, Choline, Glycerophosphocholine, Phosphatidylcholine, Pyruvate, Acetyl CoA, Acetate

Linked pathways: Glycolysis
References:
- Blusztajn JK et al. (1983) Choline and cholinergic neurons. Science. PMID 6867732